Pathway: D-Amino acid metabolism - Spiribacter salinus
KEGG pathway ssal00470
Organism: Spiribacter salinus (Prokaryotes > Bacteria > other Gammaproteobacteria > Spiribacter)
Derived from the reference map by orthology, which does not show that the pathway is active here.
Class: Metabolism > Metabolism of other amino acids

## Reactions
D-Ornithine <=> 5-Amino-2-oxopentanoic acid. D-Ornithine + 2-Oxo acid <=> 5-Amino-2-oxopentanoic acid + D-Amino acid (R02459, EC 2.6.1.21). Catalysed by D-alanine transaminase: SPISAL_06195.
D-Arginine <=> 5-Guanidino-2-oxopentanoate. D-Arginine + 2-Oxo acid <=> 5-Guanidino-2-oxopentanoate + D-Amino acid (R02924, EC 2.6.1.21). Catalysed by D-alanine transaminase: SPISAL_06195.
L-Alanine <=> D-Alanine (R00401, EC 5.1.1.1). Catalysed by alanine racemase: dadX (SPISAL_02810).
D-Alanine <=> Pyruvate. D-Alanine + 2-Oxoglutarate <=> Pyruvate + D-Glutamate (R01148, EC 2.6.1.21). Catalysed by D-alanine transaminase: SPISAL_06195.
D-Alanine => D-Alanyl-D-alanine. ATP + 2 D-Alanine <=> ADP + Orthophosphate + D-Alanyl-D-alanine (R01150, EC 6.3.2.4). Catalysed by D-alanine-D-alanine ligase: ddl (SPISAL_06815).
D-Alanine <=> Pyruvate. D-Amino acid + Pyruvate <=> 2-Oxo acid + D-Alanine (R01344, EC 2.6.1.21). Catalysed by D-alanine transaminase: SPISAL_06195.
D-Glutamate => UDP-N-acetylmuramoyl-L-alanyl-D-glutamate. ATP + UDP-N-acetylmuramoyl-L-alanine + D-Glutamate <=> ADP + Orthophosphate + UDP-N-acetylmuramoyl-L-alanyl-D-glutamate (R02783, EC 6.3.2.9). Catalysed by UDP-N-acetylmuramoylalanine--D-glutamate ligase: murD (SPISAL_06840).
D-Phenylalanine => Phenylpyruvate. D-Phenylalanine + H2O + Quinone <=> Phenylpyruvate + Ammonia + Hydroquinone (R01374, EC 1.4.5.1). Catalysed by D-amino-acid dehydrogenase: SPISAL_01185, SPISAL_05110.
D-Phenylalanine <=> Phenylpyruvate. D-Phenylalanine + 2-Oxoglutarate <=> Phenylpyruvate + D-Glutamate (R01582, EC 2.6.1.21). Catalysed by D-alanine transaminase: SPISAL_06195.
LL-2,6-Diaminoheptanedioate <=> meso-2,6-Diaminoheptanedioate (R02735, EC 5.1.1.7). Catalysed by diaminopimelate epimerase: SPISAL_00130.
meso-2,6-Diaminoheptanedioate => L-Lysine. meso-2,6-Diaminoheptanedioate <=> L-Lysine + CO2 (R00451, EC 4.1.1.20). Catalysed by diaminopimelate decarboxylase: SPISAL_00135.
D-Lysine => 6-Amino-2-oxohexanoate. D-Lysine + 2-Oxo acid <=> 6-Amino-2-oxohexanoate + D-Amino acid (R02851, EC 2.6.1.21). Catalysed by D-alanine transaminase: SPISAL_06195.

## Compounds on the reference map, across all species
Pyruvate; L-Glutamate; 2-Oxoglutarate; Oxaloacetate; Glycine; L-Alanine; L-Lysine; L-Aspartate; L-Arginine; L-Glutamine; L-Serine; L-Methionine; L-Ornithine; L-Phenylalanine; Acetaldehyde; L-Cysteine; D-Alanine; Putrescine; L-Histidine; L-Proline; Phenylpyruvate; L-Threonine; D-Glutamate; D-Aspartate; 5-Aminopentanoate; 2,5-Dioxopentanoate; D-Ornithine; N-Acetyl-L-glutamate; LL-2,6-Diaminoheptanedioate; meso-2,6-Diaminoheptanedioate; UDP-N-acetylmuramoyl-L-alanyl-D-glutamate; D-Lysine; D-Serine; D-Proline; D-Arginine; D-Cysteine; D-Glutamine; D-Threonine; D-Methionine; D-Alanyl-D-alanine; 5-Amino-2-oxopentanoic acid; Hydroxyproline; 4-Methylthio-2-oxobutanoic acid; Bacitracin; Cadaverine; D-Lombricine; 5-Oxo-D-proline; D-Phenylalanine; N-Phospho-D-lombricine; 6-Amino-2-oxohexanoate; 2-Amino-4-oxopentanoic acid; cis-4-Hydroxy-D-proline; 1-Pyrroline-2-carboxylate; 5-Guanidino-2-oxopentanoate; 5-D-Glutamyl-D-glutamyl-peptide; (2R,4S)-2,4-Diaminopentanoate; O-D-Alanyl-poly(ribitol phosphate); 1-Pyrroline-4-hydroxy-2-carboxylate; D-Alanyl-alanyl-poly(glycerolphosphate); (2R,5S)-2,5-Diaminohexanoate; N-Acetyl-D-phenylalanine; 2-Amino-5-oxohexanoate; Linatine; 2-Oxo-4-hydroxy-5-aminovalerate; Pyrrole-2-carboxylate; D-Histidine; Staphylopine; (2S)-2-Amino-4-{[(1R)-1-carboxy-2-(1H-imidazol-4-yl)ethyl]amino}butanoate; N-Acetyl-D-glutamate

## Related pathways
Glycolysis / Gluconeogenesis; Citrate cycle (TCA cycle); Alanine, aspartate and glutamate metabolism; Glycine, serine and threonine metabolism; Cysteine and methionine metabolism; Lysine biosynthesis; Lysine degradation; Arginine and proline metabolism; Histidine metabolism; Phenylalanine metabolism; Peptidoglycan biosynthesis; Pyruvate metabolism
